DUMP biosynthesis in Halococcus hamelinensis 100A6

Class: Pyrimidine metabolism. Proteins placed by automatic annotation (unreviewed entries).

Sub-pathway: dUMP from dCTP (dUTP route)
Step 1 of 2: dCTP deaminase (EC 3.5.4.13). Genes: dcd (C447_14796, M0LWS6)
  dCTP + H2O + H(+) = dUTP + NH4(+) [RHEA:22680]
